Non-phosphorylated Entner-Doudoroff pathway in Fluviicola taffensis DSM 16823

Genome GCF_000194605.1 (Bacteroidota); 1 of 11 orthologous groups present.

- Gad, Gluconate dehydratase (COG4948; EC 4.2.1.39): FLUTA_RS00990 (WP_013684983.1, 344 aa)
  D-gluconate = 2-dehydro-3-deoxy-D-gluconate + H2O
Not found in this genome: Gdh (COG1063), Gld (COG2303), Gnl (COG3386), GntK (COG3265), GntF (COG1070), CutA (COG1529), CutB (COG1319), CutC (COG2080), GckA (COG2379), GarK (COG1929)
